Organism: Oryza alta
Source: MapMan bin assignment (PLAZA 5.0)

Genes assigned to this bin (2):
- GWHGAZTO038640
- GWHGAZTO087351

MapMan bin: Cell wall organisation > hemicellulose > xylan > biosynthesis > xylan alpha-1,3-arabinosyltransferase
Identifier: 21.2.2.1.4
Parent bin: Cell wall organisation > hemicellulose > xylan > biosynthesis
